Sphingolipid metabolism

Organism: Zoysia japonica
Source: Plant Reactome R-ZJA-1119325; GO: sphingolipid metabolic process (GO:0006665)

Inferred computationally, by protein orthology, from the curated rice pathway; names of forms and residue numbers follow that pathway's proteins.

Parent pathway: Fatty acid and lipid metabolism

Steps, following the curated links (steps without a link are placed after those that make their inputs):

Step 1. Formation of dihydroceramide
Inputs: SPA [endoplasmic reticulum membrane] + LCFA-CoA [cytosol]
Outputs: DHCE [endoplasmic reticulum membrane] + CoA-SH [cytosol]
Catalysed by: Homologues of SAT [endoplasmic reticulum membrane], sphingosine N-acyltransferase activity (EC 2.3.1.24)
Where:
  SPA = sphinganine
  LCFA-CoA = long-chain fatty acyl-CoA
  DHCE = dihydroceramide
  CoA-SH = coenzyme A(4-)
  Homologues of SAT = any of Zjn_sc00018.1.g06070.1.sm.mk, Zjn_sc00039.1.g04660.1.am.mk
Leads to: step 3, step 2

Step 2. Formation of phytoceramide
Inputs: O2 [cytosol] + DHCE [endoplasmic reticulum membrane] + NADPH [cytosol]
Outputs: phytoceramide [endoplasmic reticulum membrane] + H2O + NADP+ [cytosol]
Catalysed by: FAH [endoplasmic reticulum membrane], fatty acid 2-hydroxylase activity
Where:
  FAH = any of Homologues of FAH, Zjn_sc13075.1.g00010.1.am.mk, Zjn_sc00014.1.g06390.1.sm.mk
  Homologues of FAH = any of Zjn_sc00143.1.g00650.1.am.mk, Zjn_sc00044.1.g02480.1.sm.mkhc

Step 3. Formation of CERA
Inputs: DHCE [endoplasmic reticulum membrane] + O2 [cytosol] + NADPH [cytosol]
Outputs: CERA [endoplasmic reticulum membrane] + H2O + NADP+ [cytosol]
Catalysed by: Zjn_sc00056.1.g03120.1.am.mk [endoplasmic reticulum membrane], sphingolipid delta-4 desaturase activity (EC 1.14.19.17)
Where:
  CERA = N-acylsphingoid

Step 4. Formation of phosphoethanolamine
Inputs: SPAP
Outputs: HXAL + PETA
Takes place in: cytosol
Catalysed by: Zjn_sc00043.1.g01380.1.sm.mkhc [endoplasmic reticulum membrane], sphinganine-1-phosphate aldolase activity (EC 4.1.2.27)
Where:
  SPAP = sphinganine 1-phosphate(1-)
  HXAL = hexadecanal
  PETA = O-phosphoethanolamine

Step 5. Formation of 3-ketosphinganine
Inputs: L-Ser [cytosol] + PALM-CoA [cytosol]
Outputs: 3-ketosphinganine [endoplasmic reticulum membrane] + CO2 [cytosol] + CoA-SH [cytosol]
Catalysed by: SPT [endoplasmic reticulum membrane], serine C-palmitoyltransferase activity (EC 2.3.1.50)
Where:
  L-Ser = L-serine zwitterion
  PALM-CoA = palmitoyl-CoA(4-)
  3-ketosphinganine = 3-dehydrosphinganine
  SPT = any of Zjn_sc00087.1.g01420.1.sm.mkhc, Zjn_sc00002.1.g07900.1.sm.mkhc

Members (10): Zjn_sc00002.1.g07900.1.sm.mkhc, Zjn_sc00014.1.g06390.1.sm.mk, Zjn_sc00018.1.g06070.1.sm.mk, Zjn_sc00039.1.g04660.1.am.mk, Zjn_sc00043.1.g01380.1.sm.mkhc, Zjn_sc00044.1.g02480.1.sm.mkhc, Zjn_sc00056.1.g03120.1.am.mk, Zjn_sc00087.1.g01420.1.sm.mkhc, Zjn_sc00143.1.g00650.1.am.mk, Zjn_sc13075.1.g00010.1.am.mk